Prephenate biosynthesis in Stutzerimonas kirkiae

Class: Metabolic intermediate biosynthesis. Proteins placed by automatic annotation (unreviewed entries).

Sub-pathway: prephenate from chorismate
Step 1 of 1: chorismate mutase (EC 5.4.99.5); prephenate dehydratase (EC 4.2.1.51). Genes: DNJ96_09050 (A0A4Q9RAM6)
  chorismate = prephenate [RHEA:13897]
  prephenate + H(+) = 3-phenylpyruvate + CO2 + H2O [RHEA:21648]
